Organism: Lolium perenne
Source: MapMan bin assignment (PLAZA 5.0)

Genes assigned to this bin (3):
- V3.Lp_chr5_0G14304
- V3.Lp_chr6_0G14152
- V3.Lp_chr7_0.1G5108

MapMan bin: Phytohormone action > abscisic acid > conjugation and degradation > abscisic acid hydroxylase
Identifier: 11.1.3.2
Parent bin: Phytohormone action > abscisic acid > conjugation and degradation
